L-serine biosynthesis in Scytalopus superciliaris

Class: Amino-acid biosynthesis. Proteins placed by automatic annotation (unreviewed entries).

Sub-pathway: L-serine from 3-phospho-D-glycerate
Step 1 of 3: phosphoglycerate dehydrogenase (EC 1.1.1.95). Genes: Phgdh (SCYSUP_R00336, A0A7L1YJN7)
  (2R)-3-phosphoglycerate + NAD(+) = 3-phosphooxypyruvate + NADH + H(+) [RHEA:12641]
Step 2 of 3: phosphoserine transaminase (EC 2.6.1.52). Genes: Psat1 (SCYSUP_R05919, A0A7L1Y304)
  O-phospho-L-serine + 2-oxoglutarate = 3-phosphooxypyruvate + L-glutamate [RHEA:14329]
Step 3 of 3: phosphoserine phosphatase (EC 3.1.3.3). Genes: Psph (SCYSUP_R00661, A0A7L1YBM9)
  O-phospho-L-serine + H2O = L-serine + phosphate [RHEA:21208]
  O-phospho-D-serine + H2O = D-serine + phosphate [RHEA:24873]
